# 923954 targets

Organism: Arabidopsis lyrata
Source: PlantRegMap
Method: promoter scan with the factor's binding motif, no further support

Genes with the motif in their promoter (1898):
920395, 491771, 330455, 472220, 936593, 494406, 474060, 478254, 926155, 939840, 922640, 951745, 481209, 917207, 952511, 929099, 482042, 316612, 334366, 950033, 495120, 328749, 924531, 332990, 906179,
483610, 329352, 930924, 887593, 891076, 944125, 950416, 950504, 922318, 909468, 947222, 931218, 312271, 487551, 480794, 952620, 331131, 940175, 931421, 314794, 348800, 945679, 891336, 941198, 934676,
492350, 927748, 907160, 494807, 921263, 473411, 478476, 322277, 470081, 473311, 473787, 479724, 473882, 907632, 931606, 472127, 320270, 917300, 472150, 334363, 952009, 930148, 927082, 941550, 479304,
929695, 920029, 922190, 359733, 343146, 946418, 906915, 356572, 927910, 477351, 944690, 929492, 485125, 920564, 478971, 935176, 470774, 477521, 941200, 931006, 358997, 334275, 470513, 479762, 317739,
936995, 895520, 326988, 923753, 913407, 930445, 476279, 895419, 890578, 948265, 922568, 347077, 336820, 927517, 943255, 473867, 475772, 915897, 328336, 933521, 483567, 899437, 904095, 489762, 900102,
470153, 482613, 923908, 491252, 481450, 482494, 926719, 895363, 477318, 484387, 887565, 472549, 343256, 934422, 895170, 323669, 934180, 323685, 951844, 944802, 901922, 485234, 497341, 892173, 345735,
485452, 323005, 935730, 322284, 322085, 924340, 480093, 932280, 936852, 496910, 895406, 490643, 946655, 939340, 332593, 938515, 478161, 333237, 356728, 316805, 495114, 933167, 931052, 909112, 475432,
931262, 905724, 486830, 322516, 932428, 913598, 909351, 333419, 335508, 949628, 479261, 349916, 921530, 321280, 938978, 928586, 475101, 894491, 490588, 342718, 918819, 934306, 932929, 913240, 333554,
897115, 474889, 314966, 942741, 951661, 947553, 944272, 887721, 922300, 902782, 490642, 891098, 949031, 914217, 950492, 897248, 479224, 479592, 915105, 897351, 913657, 922355, 349471, 490205, 333169,
473645, 942841, 928122, 947731, 942024, 484989, 491623, 921495, 935495, 913483, 495015, 485314, 343134, 315925, 473472, 484442, 490075, 910228, 494579, 908906, 938119, 943636, 323168, 927270, 942118,
488575, 934149, 470588, 493967, 475688, 937789, 337888, 316160, 912387, 941274, 921730, 887404, 346725, 342398, 474427, 900835, 489205, 348825, 927049, 951075, 470149, 490930, 491116, 342721, 951424,
476614, 486728, 942583, 942945, 887889, 313993, 321237, 949999, 895411, 902574, 496790, 932524, 948206, 906268, 917063, 941320, 916017, 345126, 358729, 921783, 952385, 923615, 924708, 915038, 344210,
935096, 342129, 341959, 946710, 478205, 475282, 952512, 932998, 923557, 486213, 330113, 917192, 492327, 492258, 350135, 947828, 925932, 484098, 952099, 358754, 492863, 473564, 347008, 330665, 917747,
347890, 349113, 938060, 355259, 925253, 944847, 939103, 319530, 480386, 916339, 898355, 900505, 934718, 925019, 931375, 924952, 337067, 343571, 947129, 911120, 932200, 891563, 486946, 473051, 891390,
921679, 952189, 328030, 924174, 329577, 495379, 899140, 490376, 946602, 328326, 951435, 918607, 930710, 900335, 919093, 939448, 915117, 480132, 922723, 495214, 472771, 945424, 924071, 950687, 489488,
473408, 479972, 312580, 926061, 900120, 475455, 490379, 937932, 935868, 922673, 916127, 478737, 332172, 919143, 945285, 931400, 476633, 472598, 948913, 913470, 923366, 355089, 356527, 924663, 925053,
347512, 476701, 353623, 951409, 475814, 344955, 494379, 900701, 471202, 496551, 486889, 923008, 486909, 476004, 921816, 947666, 487251, 475803, 936911, 948148, 890936, 934959, 905989, 924164, 340294,
888335, 901621, 481060, 490815, 908422, 476461, 906345, 496480, 887640, 931103, 495829, 924530, 937176, 497488, 470259, 952513, 321648, 934018, 936481, 318717, 930659, 941329, 932367, 476794, 923365,
889243, 942704, 325603, 312224, 942500, 891181, 930329, 936786, 359646, 921545, 343169, 494689, 496427, 474546, 478277, 480687, 933819, 338750, 487250, 338397, 324032, 944646, 939849, 889195, 488242,
949772, 928292, 341076, 476515, 471047, 358545, 897165, 900118, 474543, 482642, 945862, 495534, 479138, 481721, 475341, 311783, 952442, 926547, 923518, 320206, 918788, 948499, 942558, 490178, 343837,
483732, 895867, 936569, 470600, 909433, 344670, 485482, 487443, 473916, 497273, 490886, 477036, 907839, 914882, 934426, 485352, 939073, 907425, 950261, 490476, 339237, 918031, 472233, 920833, 471894,
333922, 887794, 935904, 937021, 952063, 493991, 938125, 951425, 941405, 892013, 915612, 891186, 491792, 927009, 945138, 487162, 929328, 482946, 933133, 335550, 470152, 480306, 908083, 326979, 345677,
917508, 476900, 944205, 474203, 480001, 486783, 951503, 914878, 311240, 928862, 944075, 922577, 479330, 339747, 891933, 936637, 317521, 915626, 477298, 915326, 935562, 893247, 917136, 948877, 951746,
312565, 496052, 327685, 893746, 357025, 907180, 477069, 358775, 942596, 916553, 481953, 909961, 494886, 470882, 346988, 923482, 490852, 940072, 916163, 947452, 931023, 317013, 329048, 312489, 951102,
938990, 352427, 907172, 936004, 927413, 897389, 335233, 888976, 472839, 887597, 938727, 484955, 897358, 908904, 479998, 312599, 475202, 474585, 492815, 931502, 919222, 919859, 485009, 949357, 944834,
350644, 351250, 483764, 495848, 483580, 918637, 474215, 915793, 911526, 895824, 924726, 318449, 321394, 932036, 950397, 891237, 887358, 483934, 480711, 933852, 314546, 932548, 902103, 490219, 949917,
944521, 930310, 913634, 947484, 894136, 932939, 342182, 473665, 922209, 918672, 485059, 927187, 940076, 947825, 941326, 941395, 903082, 952326, 490246, 917744, 484930, 495215, 337783, 937728, 899295,
479291, 927078, 330601, 942929, 943245, 349604, 485801, 888428, 484112, 938385, 338073, 923687, 474241, 490803, 324433, 482670, 335029, 333309, 920285, 936255, 923726, 924929, 913375, 344577, 334901,
493585, 906015, 494505, 496643, 951404, 899689, 947896, 327414, 314132, 478641, 921847, 952086, 952388, 479971, 923090, 327611, 919615, 358227, 925197, 916277, 320007, 915106, 917732, 916250, 895736,
484968, 939086, 473876, 321080, 909840, 472180, 359384, 478699, 479810, 318143, 936864, 951925, 313572, 887923, 338769, 474829, 897419, 337039, 913773, 907713, 482295, 342698, 913460, 493354, 351855,
489910, 947478, 491224, 952131, 910883, 351449, 932028, 474725, 947031, 913509, 488668, 487347, 328304, 926455, 912019, 488728, 475942, 320982, 943869, 475499, 896728, 331183, 336994, 908965, 942815,
471306, 951675, 497246, 910977, 352456, 888770, 922661, 312915, 929350, 492923, 947151, 471336, 891371, 917939, 322019, 322981, 921362, 481458, 496820, 907155, 491173, 900434, 951744, 938922, 927953,
937036, 314223, 948844, 952352, 949753, 933450, 914269, 485471, 497154, 921968, 945414, 928875, 948643, 932919, 493953, 926950, 951637, 930960, 934834, 490934, 488135, 937299, 478465, 328078, 897252,
334438, 891370, 939440, 474012, 927934, 357817, 906155, 930742, 903709, 948213, 482644, 473996, 909573, 322499, 896454, 494878, 926322, 494855, 477053, 922049, 344504, 937931, 940479, 495306, 915742,
895839, 493934, 942962, 487621, 898699, 897247, 924442, 487829, 485206, 928820, 900473, 488786, 927157, 907764, 347425, 946141, 892425, 476336, 337098, 915237, 491817, 922187, 482740, 494662, 919422,
927520, 952507, 470362, 887669, 925128, 337393, 924499, 943283, 917651, 477411, 934316, 918394, 915342, 932108, 927619, 924848, 943349, 940275, 941190, 351375, 921606, 334563, 323833, 887679, 475721,
943526, 906399, 922976, 941071, 925196, 948472, 908653, 921363, 952606, 923024, 929884, 472914, 478100, 913849, 929675, 495760, 948084, 906697, 942410, 902937, 489420, 920561, 948527, 887793, 492352,
323672, 314421, 338388, 933791, 359594, 944253, 887959, 484769, 471720, 476613, 922379, 486559, 487444, 473345, 350938, 940574, 490697, 489947, 484262, 950547, 471112, 484805, 935222, 496872, 946921,
331179, 480954, 940337, 357521, 908513, 479891, 483497, 916526, 906699, 326904, 345055, 937428, 952205, 353659, 347271, 486596, 358506, 936294, 350216, 484897, 476843, 925309, 486794, 941187, 475311,
926612, 945574, 945082, 491167, 890697, 486784, 906746, 349470, 487274, 330947, 342719, 932046, 490739, 477114, 906648, 488788, 484344, 474774, 946100, 322272, 899203, 894054, 932406, 482761, 952451,
492252, 950858, 891504, 319456, 481927, 486469, 495988, 944439, 488819, 942103, 358290, 485385, 917410, 347590, 919111, 489787, 921165, 320775, 941053, 911743, 949566, 897475, 473075, 932616, 344395,
481759, 901385, 923376, 356893, 338633, 496682, 947562, 899663, 479266, 473742, 485868, 470228, 485221, 900542, 497263, 491720, 326528, 470535, 939543, 941015, 928910, 356397, 952590, 916555, 328525,
493658, 333044, 893082, 496089, 477747, 932896, 894733, 940290, 939090, 490398, 474545, 356357, 476197, 490284, 935759, 899782, 349295, 476679, 924478, 947152, 921494, 949010, 476812, 914863, 478757,
925912, 947195, 936456, 937723, 320744, 946451, 351866, 916613, 482215, 918140, 339433, 920018, 495834, 947918, 926073, 471721, 314877, 493763, 333465, 916294, 926972, 940325, 494358, 494821, 946041,
896100, 938022, 493518, 470745, 352151, 936489, 333388, 939449, 915144, 932329, 936648, 496819, 472067, 478188, 907771, 948820, 314644, 348779, 947025, 474562, 901208, 331373, 919413, 311482, 351886,
927086, 887545, 913003, 485412, 936658, 952638, 926279, 934220, 487165, 918657, 314800, 924047, 939605, 482244, 479367, 931794, 920429, 470418, 474136, 920450, 943991, 936491, 471993, 472079, 471698,
359707, 343665, 897669, 476315, 925256, 945854, 917590, 897265, 892283, 471301, 944981, 946256, 483772, 920474, 950713, 911072, 327206, 487167, 933612, 497275, 481701, 495528, 482492, 947595, 348107,
487791, 900119, 481294, 911261, 486521, 939441, 920409, 496535, 322676, 921729, 942472, 479938, 934902, 948014, 339044, 479925, 930161, 470915, 930147, 477176, 952137, 487534, 943543, 932140, 908566,
485139, 947898, 899871, 493487, 945842, 480599, 921711, 934346, 476003, 928634, 481873, 949384, 492998, 328652, 489724, 901854, 887811, 474857, 888825, 924459, 477952, 924260, 925310, 494572, 471310,
473176, 492693, 887977, 470704, 479720, 952082, 312620, 935507, 941410, 952293, 907367, 333714, 893755, 341755, 492485, 358770, 479372, 904144, 901967, 481062, 491060, 942728, 889435, 478970, 488687,
473063, 939120, 472658, 324780, 481194, 342752, 478395, 311624, 942910, 489806, 490932, 330612, 910982, 919738, 490115, 915066, 900248, 331394, 887450, 916806, 481407, 472532, 485391, 493314, 488367,
946585, 939803, 319176, 492045, 492772, 480956, 930138, 318885, 910099, 895886, 930560, 353562, 473884, 474663, 470364, 906372, 314947, 486123, 359639, 892225, 496683, 922958, 330283, 930482, 944321,
914986, 358300, 489131, 935150, 910388, 470234, 492508, 916008, 342844, 949921, 897439, 937924, 915119, 357611, 491956, 496221, 316331, 342703, 472990, 486617, 911943, 931035, 920600, 495572, 909435,
329212, 890236, 892739, 473691, 330989, 351540, 485127, 949655, 948327, 485217, 912506, 914789, 923338, 485781, 896760, 934248, 472327, 895453, 480572, 889838, 926656, 944302, 906481, 322696, 325255,
925745, 930328, 470213, 949441, 950384, 925780, 909279, 470171, 490987, 494103, 481108, 935295, 927211, 895999, 949594, 943213, 923317, 897833, 940069, 354569, 905663, 887377, 913086, 903004, 491441,
937568, 471818, 318572, 494659, 922408, 317726, 905917, 314093, 353102, 929752, 485670, 900346, 941313, 933640, 472580, 481300, 497456, 923688, 486774, 928208, 491666, 320242, 932711, 948388, 493412,
895016, 497405, 921381, 478516, 323091, 950202, 337999, 473074, 903064, 312202, 919050, 483695, 899744, 312882, 944750, 484298, 946753, 470916, 314878, 943829, 482304, 922237, 314163, 494051, 950217,
918311, 482966, 930743, 471300, 470202, 484253, 335341, 934913, 906436, 470736, 943325, 930964, 930961, 930040, 330218, 935542, 475826, 950859, 481207, 485103, 479404, 488680, 496844, 481556, 931852,
491124, 943647, 334850, 324794, 942788, 952450, 938486, 948601, 316182, 916639, 496620, 475495, 935977, 359541, 333980, 490459, 479518, 336806, 926029, 472690, 317466, 927433, 895265, 354767, 901220,
939075, 930905, 927538, 471685, 475086, 941199, 896724, 492521, 492869, 949560, 941792, 939853, 488501, 482947, 490156, 482682, 358009, 942407, 352320, 493126, 911640, 482004, 939264, 328224, 950998,
946991, 951712, 938899, 901241, 895513, 479958, 947722, 915870, 914109, 906101, 477918, 900464, 920142, 352245, 927077, 951681, 917652, 486999, 895873, 478636, 931308, 492664, 482958, 933437, 311471,
490214, 935986, 358193, 927566, 900188, 923752, 912837, 471138, 930898, 473486, 495434, 932592, 921674, 931207, 932803, 313639, 905531, 952635, 934482, 950414, 913121, 932206, 937952, 943625, 481043,
922161, 474040, 473850, 896757, 900811, 932464, 472130, 891016, 950645, 903036, 939270, 478197, 897335, 921207, 326109, 948291, 930428, 948332, 919419, 927017, 475376, 474855, 947574, 326521, 313108,
895396, 947748, 340677, 473956, 337885, 482864, 349542, 474268, 897023, 894141, 492776, 923596, 488382, 889070, 355262, 470476, 926293, 913909, 492503, 900387, 486769, 909249, 894757, 337635, 484754,
484149, 343052, 923506, 311843, 328551, 949931, 911461, 931525, 347431, 495663, 323586, 948975, 470561, 943990, 473615, 932913, 494165, 926663, 493672, 929682, 896941, 492888, 936568, 339748, 928275,
888609, 891028, 496246, 921747, 932931, 482164, 490032, 335256, 480636, 928366, 940289, 331707, 930229, 912807, 889656, 935970, 902224, 899542, 947602, 935405, 333392, 928723, 924153, 929111, 934168,
355506, 935920, 936587, 912583, 902223, 489841, 892856, 948071, 913534, 475950, 941401, 486019, 948509, 481757, 493329, 344590, 950837, 316383, 941719, 949422, 479641, 925338, 345328, 921398, 493583,
347965, 906919, 482498, 933658, 492692, 932568, 926609, 473571, 944491, 929883, 897056, 489590, 923881, 945487, 477180, 342328, 480755, 925208, 929564, 930544, 894335, 897334, 484900, 890779, 334804,
490730, 489144, 317083, 930004, 949517, 951726, 946420, 337343, 939666, 322232, 481856, 933869, 940511, 485372, 472387, 905065, 944508, 476729, 489783, 905064, 950176, 339621, 479732, 470629, 949034,
478464, 471977, 891841, 488766, 358185, 950964, 934699, 945614, 895312, 942249, 925328, 496932, 331550, 929506, 891461, 488330, 495669, 947150, 346283, 894732, 490384, 477335, 948992, 486264, 481262,
356399, 929750, 490264, 342720, 952629, 949096, 477864, 930465, 338567, 887851, 339915, 904097, 496148, 946475, 895426, 939229, 492520, 341099, 920737, 488658, 942928, 323710, 940980, 891309, 939178,
477332, 915059, 349589, 474413, 899620, 933901, 929976, 930194, 940920, 472513, 944964, 488180, 316819, 487923, 919108, 929694, 494970, 351426, 932927, 911216, 902591, 477698, 491811, 922942, 480348,
473756, 489982, 490970, 490389, 915958, 349774, 319567, 471048, 480432, 917640, 326200, 944393, 949163, 344113, 482047, 350903, 471979, 933646, 897167, 495846, 942848, 923193, 942651, 472752, 941921,
938644, 940570, 936492, 910917, 477563, 926011, 932920, 929212, 488489, 896735, 897634, 471483, 474162, 475737, 356885, 338904, 481204, 355724, 492153, 479457, 941802, 920067, 477087, 945441, 324508,
896948, 915087, 359313, 494333, 489094, 496518, 920365, 314745, 492396, 900750, 941983, 929889, 485811, 919374, 487657, 496290, 313917, 923147, 939679, 951872, 346994, 343774, 937683, 483429, 952301,
475075, 932623, 931351, 471687, 893810, 471447, 476912, 472587, 352166, 477588, 943830, 317684, 483028, 936256, 910512, 930764, 939182, 891291, 491772, 470379, 317898, 480637, 904725
